Pyruvate fermentation to lactate in Paenisporosarcina antarctica

Class: Fermentation. Proteins placed by automatic annotation (unreviewed entries).

Sub-pathway: (S)-lactate from pyruvate
Step 1 of 1: L-lactate dehydrogenase (EC 1.1.1.27). Genes: ldh (E2636_02865, A0A4V1AMR1)
  (S)-lactate + NAD(+) = pyruvate + NADH + H(+) [RHEA:23444]
